A KEGG organism pathway
Organism: Arcobacter acticola (Prokaryotes > Bacteria > Campylobacterota > Arcobacter)
Projected from a reference pathway through KEGG orthologs, so not all of it need apply to this organism.

## Reaction sequence 1 (genes listed for only part of it)
(1) L-Aspartate => 4-Phospho-L-aspartate. ATP + L-Aspartate <=> ADP + 4-Phospho-L-aspartate (R00480, EC 2.7.2.4). Catalysed by aspartate kinase: lysC (AACT_1544).
(2) 4-Phospho-L-aspartate => L-Aspartate 4-semialdehyde. L-Aspartate 4-semialdehyde + Orthophosphate + NADP+ <=> 4-Phospho-L-aspartate + NADPH + H+ (R02291, EC 1.2.1.11). Catalysed by aspartate-semialdehyde dehydrogenase: asd (AACT_2354).
(3) L-Aspartate 4-semialdehyde <=> L-Homoserine. L-Homoserine + NAD+ <=> L-Aspartate 4-semialdehyde + NADH + H+ (R01773, EC 1.1.1.3). Catalysed by homoserine dehydrogenase: hom (AACT_0151). Alternatively: L-Homoserine + NADP+ <=> L-Aspartate 4-semialdehyde + NADPH + H+ (R01775, EC 1.1.1.3). Catalysed by homoserine dehydrogenase: hom.
(4) L-Homoserine <=> O-Succinyl-L-homoserine. Succinyl-CoA + L-Homoserine <=> CoA + O-Succinyl-L-homoserine (R01777, EC 2.3.1.46). Catalysed by homoserine O-acetyltransferase/O-succinyltransferase: metX (AACT_1364).
(5) O-Succinyl-L-homoserine => L-Cystathionine. O-Succinyl-L-homoserine + L-Cysteine <=> L-Cystathionine + Succinate (R03260, EC 2.5.1.48). Catalysed by cystathionine gamma-synthase: AACT_2251.
(6) From the product of step 3: L-Homoserine => O-Phospho-L-homoserine. ATP + L-Homoserine <=> ADP + O-Phospho-L-homoserine (R01771, EC 2.7.1.39). Catalysed by homoserine kinase: thrB (AACT_2678).
(7) O-Phospho-L-homoserine => L-Cystathionine. Reaction R13363. No gene is listed for this step.
(8) L-Cystathionine => L-Homocysteine. L-Cystathionine + H2O <=> L-Homocysteine + Ammonia + Pyruvate (R01286, EC 4.4.1.13). Catalysed by cysteine-S-conjugate beta-lyase: metC (AACT_2250); cysteine-S-conjugate beta-lyase: AACT_0511.
(9) L-Homocysteine => L-Methionine. 5-Methyltetrahydrofolate + L-Homocysteine <=> Tetrahydrofolate + L-Methionine (R00946, EC 2.1.1.13). Catalysed by 5-methyltetrahydrofolate--homocysteine methyltransferase: metH (AACT_0190).

## Reaction sequence 2
(1) L-Serine <=> O-Acetyl-L-serine. L-Serine + Acetyl-CoA <=> O-Acetyl-L-serine + CoA (R00586, EC 2.3.1.30). Catalysed by serine O-acetyltransferase: cysE (AACT_1316).
(2) O-Acetyl-L-serine + Hydrogen sulfide => L-Cysteine. O-Acetyl-L-serine + Hydrogen sulfide <=> L-Cysteine + Acetate (R00897, EC 2.5.1.47). Catalysed by cysteine synthase: cysK (AACT_2988).

## Reaction sequence 3 (genes listed for only part of it)
(1) L-Methionine => S-Adenosyl-L-methionine. Orthophosphate + Diphosphate + S-Adenosyl-L-methionine <=> ATP + L-Methionine + H2O (R00177, EC 2.5.1.6). Catalysed by S-adenosylmethionine synthetase: metK (AACT_0713).
(2) S-Adenosyl-L-methionine => S-Adenosyl-L-homocysteine. S-Adenosyl-L-methionine + DNA cytosine <=> S-Adenosyl-L-homocysteine + 5-Methylcytosine in DNA (R04858, EC 2.1.1.37). Catalysed by DNA (cytosine-5)-methyltransferase 1: AACT_1065.
(3) S-Adenosyl-L-homocysteine => L-Homocysteine. Reaction R00192. No gene is listed for this step.
(4) L-Serine + L-Homocysteine => L-Cystathionine. Reaction R01290. No gene is listed for this step.

## Further reactions
  S-Adenosylmethioninamine => 5'-Methylthioadenosine. S-Adenosylmethioninamine + Putrescine <=> 5'-Methylthioadenosine + Spermidine (R01920, EC 2.5.1.16). Catalysed by spermidine synthase: speE (AACT_0165).
  5'-Methylthioadenosine => 5-Methylthio-D-ribose. 5'-Methylthioadenosine + H2O <=> Adenine + 5-Methylthio-D-ribose (R01401, EC 3.2.2.9). Catalysed by adenosylhomocysteine/aminodeoxyfutalosine nucleosidase: pfs (AACT_2106).
  5'-Methylthioadenosine => S-Methyl-5-thio-D-ribose 1-phosphate. 5'-Methylthioadenosine + Orthophosphate <=> Adenine + S-Methyl-5-thio-D-ribose 1-phosphate (R01402, EC 2.4.2.28). Catalysed by purine-nucleoside/S-methyl-5'-thioadenosine phosphorylase / adenosine deaminase: AACT_1680.
  S-Adenosyl-L-homocysteine => S-Ribosyl-L-homocysteine. S-Adenosyl-L-homocysteine + H2O <=> S-Ribosyl-L-homocysteine + Adenine (R00194, EC 3.2.2.9). Catalysed by adenosylhomocysteine/aminodeoxyfutalosine nucleosidase: pfs.
  S-Ribosyl-L-homocysteine => L-Homocysteine. S-Ribosyl-L-homocysteine <=> (S)-4,5-Dihydroxypentane-2,3-dione + L-Homocysteine (R01291, EC 4.4.1.21). Catalysed by S-ribosylhomocysteine lyase: luxS (AACT_0213).
  Methanethiol => L-Methionine. O-Acetyl-L-homoserine + Methanethiol <=> L-Methionine + Acetate (R00651, EC 2.5.1.49). Catalysed by O-acetylhomoserine (thiol)-lyase: metY (AACT_2986).
  L-Homoserine => O-Acetyl-L-homoserine. Acetyl-CoA + L-Homoserine <=> CoA + O-Acetyl-L-homoserine (R01776, EC 2.3.1.31). Catalysed by homoserine O-acetyltransferase/O-succinyltransferase: metX.
  O-Acetyl-L-homoserine => L-Homocysteine. O-Acetyl-L-homoserine + Hydrogen sulfide <=> L-Homocysteine + Acetate (R01287, EC 2.5.1.49). Catalysed by O-acetylhomoserine (thiol)-lyase: metY.
  O-Acetyl-L-homoserine => L-Homocysteine. O-Acetyl-L-homoserine + Thiosulfate + Thioredoxin + H+ <=> L-Homocysteine + Sulfite + Thioredoxin disulfide + Acetate (R02026). Catalysed by cystathionine gamma-synthase: AACT_2251; O-acetylhomoserine (thiol)-lyase: metY.
  O-Acetyl-L-homoserine => L-Cystathionine. O-Acetyl-L-homoserine + L-Cysteine <=> L-Cystathionine + Acetate (R03217, EC 2.5.1.48). Catalysed by cystathionine gamma-synthase: AACT_2251.
  O-Succinyl-L-homoserine => 2-Oxobutanoate. O-Succinyl-L-homoserine + H2O <=> 2-Oxobutanoate + Succinate + Ammonia (R00999, EC 2.5.1.48). Catalysed by cystathionine gamma-synthase: AACT_2251.
  2-Oxobutanoate <=> (S)-2-Aminobutanoate. (S)-2-Aminobutanoate + 2-Oxoglutarate <=> 2-Oxobutanoate + L-Glutamate (R10991, EC 2.6.1.42). Catalysed by branched-chain amino acid aminotransferase: ilvE (AACT_0186).
  O-Succinyl-L-homoserine => L-Homocysteine. O-Succinyl-L-homoserine + Hydrogen sulfide <=> L-Homocysteine + Succinate (R01288, EC 2.5.1.48). Catalysed by cystathionine gamma-synthase: AACT_2251.
  L-Cysteine <=> Pyruvate. L-Cysteine + H2O <=> Hydrogen sulfide + Pyruvate + Ammonia (R00782, EC 4.4.1.13). Catalysed by cysteine-S-conjugate beta-lyase: metC; cysteine-S-conjugate beta-lyase: AACT_0511.
  3-Sulfino-L-alanine => 3-Sulfinylpyruvate. 3-Sulfino-L-alanine + 2-Oxoglutarate <=> 3-Sulfinylpyruvate + L-Glutamate (R02619, EC 2.6.1.1). Catalysed by aspartate aminotransferase: aspB (AACT_1177).
  L-Cysteine <=> Mercaptopyruvate. L-Cysteine + 2-Oxoglutarate <=> Mercaptopyruvate + Glutamate (R00896, EC 2.6.1.1). Catalysed by aspartate aminotransferase: aspB.
  L-Cysteate <=> 3-Sulfopyruvate. L-Cysteate + 2-Oxoglutarate <=> 3-Sulfopyruvate + L-Glutamate (R02433, EC 2.6.1.1). Catalysed by aspartate aminotransferase: aspB.
  L-Cysteine <=> D-Cysteine (R00903, EC 5.1.1.10). Catalysed by amino-acid racemase: AACT_1731.
  L-Cystine => Thiocysteine. L-Cystine + H2O <=> Pyruvate + Ammonia + Thiocysteine (R02408, EC 4.4.1.13). Catalysed by cysteine-S-conjugate beta-lyase: metC; cysteine-S-conjugate beta-lyase: AACT_0511.
  3-Phosphonooxypyruvate <=> 3-Phospho-D-glycerate. 3-Phospho-D-glycerate + NAD+ <=> 3-Phosphonooxypyruvate + NADH + H+ (R01513, EC 1.1.1.95). Catalysed by D-3-phosphoglycerate dehydrogenase / 2-oxoglutarate reductase: serA (AACT_2671).
  O-Phospho-L-serine => L-Cysteine. O-Phospho-L-serine + Hydrogen sulfide <=> L-Cysteine + Orthophosphate (R07274, EC 2.5.1.47). Catalysed by cysteine synthase: cysK.
  (2R)-3-Sulfolactate <=> 3-Sulfopyruvate. (2R)-3-Sulfolactate + NAD+ <=> 3-Sulfopyruvate + NADH + H+ (R07136, EC 1.1.1.37). Catalysed by malate dehydrogenase: mdh (AACT_1905).

This pathway is Cysteine and methionine metabolism - Arcobacter acticola.
KEGG pathway paco00270
Class: Metabolism > Amino acid metabolism

## Modules complete in this genome
  Cysteine biosynthesis, serine => cysteine (M00021)
  Methionine biosynthesis, aspartate => homoserine => methionine (M00017)
